L-histidine biosynthesis in Desulfovibrio legallii

Class: Amino-acid biosynthesis. Proteins placed by automatic annotation (unreviewed entries).

Sub-pathway: L-histidine from 5-phospho-alpha-D-ribose 1-diphosphate
Step 1 of 9: ATP phosphoribosyltransferase (EC 2.4.2.17). Genes: hisG (SAMN05192586_10878, A0A1G7MBV7), hisG (EB812_10505, A0A6H3F8W5)
  1-(5-phospho-beta-D-ribosyl)-ATP + diphosphate = 5-phospho-alpha-D-ribose 1-diphosphate + ATP [RHEA:18473]
Step 3 of 9: phosphoribosyl-AMP cyclohydrolase (EC 3.5.4.19); phosphoribosyl-ATP diphosphatase (EC 3.6.1.31). Genes: hisI (SAMN05192586_10879, A0A1G7MC87), hisI (EB812_10500, A0A6H3F6V3)
  1-(5-phospho-beta-D-ribosyl)-5'-AMP + H2O = 1-(5-phospho-beta-D-ribosyl)-5-[(5-phospho-beta-D-ribosylamino)methylideneamino]imidazole-4-carboxamide [RHEA:20049]
  1-(5-phospho-beta-D-ribosyl)-ATP + H2O = 1-(5-phospho-beta-D-ribosyl)-5'-AMP + diphosphate + H(+) [RHEA:22828]
Step 4 of 9: 1-(5-phosphoribosyl)-5-[(5-phosphoribosylamino)methylideneamino]imidazole-4-carboxamide isomerase (EC 5.3.1.16). Genes: hisA (SAMN05192586_11823, A0A1G7PYY2), hisA (EB812_09940, A0A6H3F6V7)
  1-(5-phospho-beta-D-ribosyl)-5-[(5-phospho-beta-D-ribosylamino)methylideneamino]imidazole-4-carboxamide = 5-[(5-phospho-1-deoxy-D-ribulos-1-ylimino)methylamino]-1-(5-phospho-beta-D-ribosyl)imidazole-4-carboxamide [RHEA:15469]
Step 5 of 9: imidazole glycerol-phosphate synthase (EC 4.3.2.10). Genes: hisF (SAMN05192586_10232, A0A1G7IQH2), hisF (EB812_04970, A0A6H3FCU4)
  5-[(5-phospho-1-deoxy-D-ribulos-1-ylimino)methylamino]-1-(5-phospho-beta-D-ribosyl)imidazole-4-carboxamide + L-glutamine = D-erythro-1-(imidazol-4-yl)glycerol 3-phosphate + 5-amino-1-(5-phospho-beta-D-ribosyl)imidazole-4-carboxamide + L-glutamate + H(+) [RHEA:24793]
Step 5 of 9: imidazole glycerol-phosphate synthase (EC 4.3.2.10); glutaminase (EC 3.5.1.2). Genes: hisH (SAMN05192586_10231, A0A1G7IQS3), hisH (EB812_04965, A0A6H3FBQ5)
  5-[(5-phospho-1-deoxy-D-ribulos-1-ylimino)methylamino]-1-(5-phospho-beta-D-ribosyl)imidazole-4-carboxamide + L-glutamine = D-erythro-1-(imidazol-4-yl)glycerol 3-phosphate + 5-amino-1-(5-phospho-beta-D-ribosyl)imidazole-4-carboxamide + L-glutamate + H(+) [RHEA:24793]
  L-glutamine + H2O = L-glutamate + NH4(+) [RHEA:15889]
Step 6 of 9: imidazoleglycerol-phosphate dehydratase (EC 4.2.1.19). Genes: hisB (SAMN05192586_11821, A0A1G7PYY0), hisB (EB812_09950, A0A6H3FCI3)
  D-erythro-1-(imidazol-4-yl)glycerol 3-phosphate = 3-(imidazol-4-yl)-2-oxopropyl phosphate + H2O [RHEA:11040]
Step 7 of 9: histidinol-phosphate transaminase (EC 2.6.1.9). Genes: hisC (SAMN05192586_101140, A0A1G7I384), hisC (EB812_05735, A0A6H3FAS4)
  L-histidinol phosphate + 2-oxoglutarate = 3-(imidazol-4-yl)-2-oxopropyl phosphate + L-glutamate [RHEA:23744]
Step 8 of 9: histidinol-phosphatase (EC 3.1.3.15). Genes: SAMN05192586_11534 (A0A1G7PCF3), EB812_05425 (A0A6H3FBM5)
  L-histidinol phosphate + H2O = L-histidinol + phosphate [RHEA:14465]
Step 9 of 9: histidinol dehydrogenase (EC 1.1.1.23). Genes: hisD (SAMN05192586_104127, A0A1G7KJN0), hisD (EB812_11500, A0A6H3F6D9)
  L-histidinol + 2 NAD(+) + H2O = L-histidine + 2 NADH + 3 H(+) [RHEA:20641]
